UMP biosynthesis via salvage pathway in Nothocercus julius

Class: Pyrimidine metabolism. Proteins placed by automatic annotation (unreviewed entries).

Sub-pathway: UMP from uridine
Step 1 of 1: uridine/cytidine kinase (EC 2.7.1.48). Genes: Uck2 (NOTJUL_R13948, A0A7K7WUR1), Uckl1_0 (NOTJUL_R06621, A0A7K7WUS2)
  uridine + ATP = UMP + ADP + H(+) [RHEA:16825]
  cytidine + ATP = CMP + ADP + H(+) [RHEA:24674]
Step 1 of 1: uridine/cytidine kinase (EC 2.7.1.48). Genes: Uck1 (NOTJUL_R01862, A0A7K7WA32), Uckl1_1 (NOTJUL_R12642, A0A7K7WVU4)
  cytidine + ATP = CMP + ADP + H(+) [RHEA:24674]
  uridine + ATP = UMP + ADP + H(+) [RHEA:16825]

Sub-pathway: uracil from uridine (phosphorylase route)
Step 1 of 1: uridine phosphorylase (EC 2.4.2.3); pyrimidine-nucleoside phosphorylase (EC 2.4.2.2). Genes: Upp1 (NOTJUL_R10990, A0A7K7W8E1)
  uridine + phosphate = alpha-D-ribose 1-phosphate + uracil [RHEA:24388]
